Organism: Canis lupus familiaris

Receptors in cell-cell communication lists:
- EFNA4: listed by ConnectomeDB2025; inferred from the human pair; PMID 22568954
- EFNB1: listed by ConnectomeDB2025; inferred from the human pair; PMID 22568954
- EFNB2: listed by ConnectomeDB2025; inferred from the human pair; PMID 22568954, 24348920
- EFNB3: listed by ConnectomeDB2025; inferred from the human pair; PMID 22568954

Ligand: EPHB4